UDP-N-acetyl-alpha-D-glucosamine biosynthesis in Gallaecimonas pentaromativorans

Class: Nucleotide-sugar biosynthesis. Proteins placed by automatic annotation (unreviewed entries).

Sub-pathway: UDP-N-acetyl-alpha-D-glucosamine from N-acetyl-alpha-D-glucosamine 1-phosphate
Step 1 of 1: UDP-N-acetylglucosamine diphosphorylase (EC 2.7.7.23); glucosamine-1-phosphate N-acetyltransferase (EC 2.3.1.157). Genes: glmU (EDC28_11275, A0A3N1NSJ5)
  N-acetyl-alpha-D-glucosamine 1-phosphate + UTP + H(+) = UDP-N-acetyl-alpha-D-glucosamine + diphosphate [RHEA:13509]
  alpha-D-glucosamine 1-phosphate + acetyl-CoA = N-acetyl-alpha-D-glucosamine 1-phosphate + CoA + H(+) [RHEA:13725]
